# Mismatch repair - Ooceraea biroi (clonal raider ant)
KEGG pathway obo03430
Organism: Ooceraea biroi (clonal raider ant) (Eukaryotes > Animals > Insects > Hymenoptera)
The steps and any description are KEGG's general ones. This genome's genes are matched to them by orthology.
Class: Genetic Information Processing > Replication and repair

Genes
* mtSSB (105283983): mitochondrial single stranded DNA-binding protein [K03111]
* Pms2 (105286266): mismatch repair endonuclease PMS2 [K10858]
* Mlh1 (105280387): DNA mismatch repair ATPase Mlh1 [K08734]
* Msh6 (105281412): DNA mismatch repair protein Msh6 [K08737]
* spel1 (105281999): DNA mismatch repair protein spel1 [K08735]
* Gnf1 (105277580): germ line transcription factor 1 isoform X1 [K10754]
* RfC4 (105278282): replication factor C subunit RfC4 [K10755]
* 105288114: replication factor C subunit 4 [K10755]
* RfC38 (105279355): replication factor C subunit RfC38 [K10756]
* RfC3 (105284999): replication factor C subunit RfC3 [K10756]
* PCNA (105281604): proliferating cell nuclear antigen [K04802]
* 105283948: LOW QUALITY PROTEIN: exonuclease 1 [K10746; EC 3.1.-.-]
* 113563243: LOW QUALITY PROTEIN: exonuclease 1-like [K10746; EC 3.1.-.-]
* 113563285: exonuclease 1 [K10746; EC 3.1.-.-]
* RpA-70 (105282495): replication protein A 70 [K07466]
* 105277998: replication protein A 32 kDa subunit [K10739]
* 105284534: uncharacterized protein LOC105284534 isoform X1 [K10740]
* PolD1 (105279222): DNA polymerase delta 1, catalytic subunit [K02327; EC 2.7.7.7]
* 105275569: DNA polymerase delta subunit 2 [K02328]
* 105287989: DNA polymerase delta small subunit [K02328]
* 113563331: DNA polymerase delta subunit 2 [K02328]
* 105283166: DNA polymerase delta subunit 3 [K03504]
* DNAlig1 (105280257): DNA ligase 1 isoform X1 [K10747; EC 6.5.1.1, 6.5.1.6, 6.5.1.7]
